Organism: Entomomonas asaccharolytica F2A, genome GCF_016653615.1 (Gammaproteobacteria); 6 of 9 orthologous groups of one pathway present.

- NadA, Quinolinate synthase (COG0379; EC 2.5.1.72): JHT90_RS09475 (WP_236253898.1, 375 aa)
  iminosuccinate + dihydroxyacetone phosphate = quinolinate + phosphate + 2 H2O + H(+)
- NadC, Nicotinate-nucleotide pyrophosphorylase (COG0157; EC 2.4.2.19): JHT90_RS09480 (WP_201090536.1, 287 aa)
  nicotinate beta-D-ribonucleotide + CO2 + diphosphate = quinolinate + 5-phospho-alpha-D-ribose 1-diphosphate + 2 H(+)
- PncB, Nicotinate phosphoribosyltransferase (COG1488; EC 6.3.4.21): JHT90_RS09170 (WP_201090480.1, 399 aa)
  5-phospho-alpha-D-ribose 1-diphosphate + nicotinate + ATP + H2O = nicotinate beta-D-ribonucleotide + ADP + phosphate + diphosphate
- NadD, Nicotinate mononucleotide adenylyltransferase (COG1057; EC 2.7.7.18): JHT90_RS00480 (WP_201092771.1, 213 aa)
  nicotinate beta-D-ribonucleotide + ATP + H(+) = deamido-NAD(+) + diphosphate
- NadE, NAD+ synthase (COG0171; EC 6.3.1.5): JHT90_RS09165 (WP_201090479.1, 278 aa)
  deamido-NAD(+) + NH4(+) + ATP = AMP + diphosphate + NAD(+) + H(+)
- PncC, Nicotinamide mononucleotide deamidase (COG1546; EC 3.5.1.42): JHT90_RS03605 (WP_201094210.1, 167 aa)
  beta-nicotinamide D-ribonucleotide + H2O = nicotinate beta-D-ribonucleotide + NH4(+)
Not found in this genome: NadB (COG0029), NadR (COG1056), NadR3 (COG3172)

Pathway or system: NAD biosynthesis.
